Organism: Pisum sativum
Source: MapMan bin assignment (PLAZA 5.0)

Genes assigned to this bin (4):
Psat6g028080 Psat1g177480 Psat4g003160 Psat1g021000

MapMan bin: Cytoskeleton organisation > microfilament network > myosin microfilament-based motor protein activities > myosin adaptor protein (MadB)
Identifier: 20.2.4.5
Parent bin: Cytoskeleton organisation > microfilament network > myosin microfilament-based motor protein activities
